Choline metabolism in cancer - Ornithorhynchus anatinus (platypus)
KEGG pathway oaa05231
Organism: Ornithorhynchus anatinus (platypus) (Eukaryotes > Animals > Mammals > Monotremata)
Derived from the reference map by orthology, which does not show that the pathway is active here.
Class: Human Diseases > Cancer: overview

Abnormal choline metabolism is emerging as a metabolic hallmark that is associated with oncogenesis and tumour progression. Following transformation, oncogenic signalling via pathways such as the RAS and PI3K-AKT pathways, and transcription factors associated with oncogenesis such as hypoxia-inducible factor 1 (HIF1) mediate overexpression and activation of choline cycle enzymes, which causes increased levels of choline-containing precursors and breakdown products of membrane phospholipids. These products of choline phospholipid metabolism, such as phosphocholine (PCho), diacylglycerol (DAG) and phosphatidic acid, may function as second messengers that are essential for the mitogenic activity of growth factors, particularly in the activation of the ras-raf-1-MAPK cascade and protein kinase C pathway.

[Interactions and regulation (reference wiring, genes placed by orthology)]
* EGF group (EGF, PDGFA, PDGFB, PDGFD, PDGFC) activates EGFR/PDGFRA/PDGFRB.
* EGFR/PDGFRA/PDGFRB activates GRB2 and PIK3CA group (PIK3CA, PIK3CD, PIK3CG, PIK3CB, PIK3R2, PIK3R3, PIK3R5, PIK3R1, 100084726 [PIK3R1_2_3]).
* GRB2 activates SOS1/SOS2.
* SOS1/SOS2 activates HRAS/KRAS/NRAS.
* HRAS/KRAS/NRAS activates RAF1 and RALGDS.
* HRAS/KRAS/NRAS indirectly activates PLD1/PLD2 and PLCG1.
* RAF1 indirectly activates PLD1/PLD2 and CHKB/100091067 [CHK]/100092529 [CHK].
* RAF1 activates MAP2K1/MAP2K2 by phosphorylation.
* MAP2K1/MAP2K2 activates MAPK1/MAPK3 by phosphorylation.
* MAPK1/MAPK3 inhibits PCYT1A/PCYT1B by phosphorylation.
* MAPK1/MAPK3 induces expression of PLA2G4A group (PLA2G4A, PLA2G4E, PLA2G4D, PLA2G4F, 100085563 [PLA2G4], 100086190 [PLA2G4], 100086783 [PLA2G4]).
* RALGDS activates MAPK9/MAPK8/MAPK10.
* RALGDS indirectly activates PLD1/PLD2 and CHKB/100091067 [CHK]/100092529 [CHK].
* MAPK9/MAPK8/MAPK10 inhibits PCYT1A/PCYT1B by phosphorylation.
* MAPK9/MAPK8/MAPK10 induces expression of PLA2G4A group.
* PIK3CA group activates Phosphatidylinositol-3,4,5-trisphosphate.
* PIK3CA group indirectly activates CHKB/100091067 [CHK]/100092529 [CHK] and PLD1/PLD2.
* Phosphatidylinositol-3,4,5-trisphosphate activates PDPK1.
* PDPK1 activates AKT1/AKT3/AKT2.
* AKT1/AKT3/AKT2 inhibits TSC1/TSC2 by phosphorylation.
* RHEB activates MTOR.
* MTOR activates RPS6KB1/RPS6KB2 by phosphorylation.
* MTOR inhibits EIF4EBP1 by phosphorylation.
* SP1 indirectly activates SLC5A7 group (SLC5A7, SLC44A2, SLC44A5, SLC44A4, SLC44A3, SLC22A2, SLC22A3, 100079308 [SLC22A4_5_21], 100079342 [SLC22A4_5_21]).
* HIF1A indirectly activates CHKB/100091067 [CHK]/100092529 [CHK].
* Phosphatidate activates RAF1, MTOR, PIP5K1B/PIP5K1C/PIP5K1A and RAC1/RAC2/RAC3.
* RAC1/RAC2/RAC3 indirectly activates WASF1 group (WASF1, WASF2, WASF3, 100073372 [WASF3]).
* PIP5K1B/PIP5K1C/PIP5K1A indirectly activates WASL/WAS.
* FOS indirectly activates CHKB/100091067 [CHK]/100092529 [CHK].
* SP1 indirectly activates PLD1/PLD2.
* SP1 indirectly activates PCYT1A/PCYT1B.
* Diacylglycerol activates PRKCA/PRKCB/PRKCG.

[Genes]
* PIP5K1B (100074263): phosphatidylinositol-4-phosphate 5-kinase type-1 beta-like [K00889; EC 2.7.1.68]
* PIP5K1C (100080469): phosphatidylinositol-4-phosphate 5-kinase, type I, gamma [K00889; EC 2.7.1.68]
* PIP5K1A (103168955): phosphatidylinositol 4-phosphate 5-kinase type-1 alpha [K00889; EC 2.7.1.68]
* DGKH (100076271): diacylglycerol kinase, eta [K00901; EC 2.7.1.107]
* DGKK (100079561): diacylglycerol kinase kappa isoform X1 [K00901; EC 2.7.1.107]
* DGKB (100080945): diacylglycerol kinase, beta 90kDa [K00901; EC 2.7.1.107]
* DGKI (100082465): diacylglycerol kinase, iota [K00901; EC 2.7.1.107]
* DGKQ (100083525): diacylglycerol kinase theta-like [K00901; EC 2.7.1.107]
* DGKD (100084285): diacylglycerol kinase delta isoform X1 [K00901; EC 2.7.1.107]
* DGKA (100084397): diacylglycerol kinase alpha isoform X1 [K00901; EC 2.7.1.107]
* DGKZ (100091692): diacylglycerol kinase zeta isoform X1 [K00901; EC 2.7.1.107]
* DGKE (100093422): diacylglycerol kinase, epsilon 64kDa [K00901; EC 2.7.1.107]
* DGKG (103165327): diacylglycerol kinase gamma isoform X1 [K00901; EC 2.7.1.107]
* PIK3CA (100073788): phosphatidylinositol-4 [K00922; EC 2.7.1.153]
* PIK3CD (100074273): phosphatidylinositol 4,5-bisphosphate 3-kinase catalytic subunit delta isoform isoform X1 [K00922; EC 2.7.1.153]
* PIK3CG (100078046): phosphatidylinositol-4 [K00922; EC 2.7.1.153]
* PIK3CB (100086270): phosphatidylinositol-4,5-bisphosphate 3-kinase, catalytic subunit beta [K00922; EC 2.7.1.153]
* PCYT1A (100088140): choline-phosphate cytidylyltransferase A-like [K00968; EC 2.7.7.15]
* PCYT1B (114816901): choline-phosphate cytidylyltransferase B isoform X1 [K00968; EC 2.7.7.15]
* CHPT1 (100075425): cholinephosphotransferase 1-like [K00994; EC 2.7.8.2]
* 100083232: lipid phosphate phosphohydrolase 1-like [K01080; EC 3.1.3.4, 3.1.3.113, 3.1.3.114, 3.1.3.115]
* PLPP1 (100084258): lipid phosphate phosphohydrolase 1-like [K01080; EC 3.1.3.4, 3.1.3.113, 3.1.3.114, 3.1.3.115]
* PLPP2 (100087743): phospholipid phosphatase 2 isoform X1 [K01080; EC 3.1.3.4, 3.1.3.113, 3.1.3.114, 3.1.3.115]
* 100090109: lipid phosphate phosphohydrolase 3-like [K01080; EC 3.1.3.4, 3.1.3.113, 3.1.3.114, 3.1.3.115]
* PLPP3 (114805419): phospholipid phosphatase 3 [K01080; EC 3.1.3.4, 3.1.3.113, 3.1.3.114, 3.1.3.115]
* PLD1 (100083157): phospholipase D1-like [K01115; EC 3.1.4.4]
* PLD2 (103169305): phospholipase D2 [K01115; EC 3.1.4.4]
* PLCG1 (100078757): 1-phosphatidylinositol-4 [K01116; EC 3.1.4.11]
* PIK3R2 (100080187): phosphoinositide-3-kinase, regulatory subunit 2 (beta) [K02649]
* PIK3R3 (100082075): phosphatidylinositol 3-kinase regulatory subunit gamma-like [K02649]
* PIK3R5 (100084050): phosphoinositide 3-kinase regulatory subunit 5-like [K02649]
* 100084726: phosphatidylinositol 3-kinase regulatory subunit alpha-like [K02649]
* PIK3R1 (103167126): phosphatidylinositol 3-kinase regulatory subunit alpha [K02649]
* PRKCA (100079107): protein kinase C alpha type-like [K02677; EC 2.7.11.13]
* HRAS (114809992): GTPase HRas [K02833]
* SOS1 (100078989): son of sevenless homolog 1 (Drosophila) [K03099]
* SOS2 (100084645): son of sevenless homolog 2 (Drosophila) [K03099]
* EGF (100074960): pro-epidermal growth factor isoform X1 [K04357]
* PDGFA (100081033): platelet-derived growth factor subunit A-like [K04359]
* PDGFB (100085757): platelet-derived growth factor subunit B-like [K04359, K17386]
* EGFR (100075894): epidermal growth factor receptor [K04361; EC 2.7.10.1]
* PDGFRA (100084432): platelet-derived growth factor receptor, alpha polypeptide [K04363; EC 2.7.10.1]
* GRB2 (100075806): growth factor receptor-bound protein 2-B-like [K04364]
* RAF1 (100089456): RAF proto-oncogene serine/threonine-protein kinase-like [K04366; EC 2.7.11.1]
* MAP2K1 (100080362): dual specificity mitogen-activated protein kinase kinase 1-like [K04368; EC 2.7.12.2]
* MAP2K2 (100087942): dual specificity mitogen-activated protein kinase kinase 2-like [K04369; EC 2.7.12.2]
* MAPK1 (100085480): mitogen-activated protein kinase 1-like [K04371; EC 2.7.11.24]
* MAPK3 (100086487): mitogen-activated protein kinase 3 [K04371; EC 2.7.11.24]
* FOS (100075021): proto-oncogene c-Fos-like [K04379]
* RAC1 (100076220): ras-related C3 botulinum toxin substrate 1-like [K04392]
* MAPK9 (100073424): mitogen-activated protein kinase 9 [K04440; EC 2.7.11.24]
* MAPK8 (100076033): mitogen-activated protein kinase 8 [K04440; EC 2.7.11.24]
* MAPK10 (100082590): uncharacterized LOC100082590 [K04440; EC 2.7.11.24]
* AKT1 (100081473): RAC-alpha serine/threonine-protein kinase-like [K04456; EC 2.7.11.1]
* AKT3 (100083320): RAC-gamma serine/threonine-protein kinase-like [K04456; EC 2.7.11.1]
* AKT2 (100090267): RAC-beta serine/threonine-protein kinase isoform X2 [K04456; EC 2.7.11.1]
* SP1 (114814764): transcription factor Sp1 [K04684]
* RPS6KB1 (100078852): ribosomal protein S6 kinase beta-1-like [K04688; EC 2.7.11.1]
* RPS6KB2 (100087780): serine/threonine-protein kinase psk1-like [K04688; EC 2.7.11.1]
* PDGFRB (100079459): platelet-derived growth factor receptor, beta polypeptide [K05089; EC 2.7.10.1]
* PDGFD (100078558): platelet-derived growth factor D-like [K05450]
* PDGFC (100079757): platelet-derived growth factor C-like [K05450]
* WASL (100076423): uncharacterized LOC100076423 [K05747]
* WAS (100089883): wiskott-Aldrich syndrome protein-like [K05747]
* WASF2 (100681465): wiskott-Aldrich syndrome protein family member 2 [K05748]
* WASF1 (100075943): wiskott-Aldrich syndrome protein family member 1-like [K05753]
* 100073372: wiskott-Aldrich syndrome protein family member 3-like [K06083]
* WASF3 (100089353): WAS protein family, member 3 [K06083]
* LYPLA1 (100083997): acyl-protein thioesterase 1-like [K06128; EC 3.1.1.5]
* PDPK1 (100089083): 3-phosphoinositide-dependent protein kinase 1-like [K06276; EC 2.7.11.1]
* MTOR (100079751): mechanistic target of rapamycin (serine/threonine kinase) [K07203; EC 2.7.11.1]
* EIF4EBP1 (100084037): eukaryotic translation initiation factor 4E-binding protein 1-like [K07205]
* TSC1 (100080641): tuberous sclerosis 1 [K07206]
* TSC2 (100086661): tuberin-like [K07207]
* RHEB (100082482): uncharacterized LOC100082482 [K07208]
* KRAS (100085430): GTPase KRas-like [K07827]
* NRAS (100074671): GTPase NRas [K07828]
* RAC2 (100092844): ras-related C3 botulinum toxin substrate 2-like [K07860]
* RAC3 (114808823): ras-related C3 botulinum toxin substrate 3 [K07861]
* SLC22A2 (100078540): MFS transporter, OCT family, solute carrier family 22 (organic cation transporter), member 2 [K08199]
* SLC22A3 (100084989): MFS transporter, OCT family, solute carrier family 22 (organic cation transporter), member 3 [K08200]
* 100079308: solute carrier family 22 member 4 [K08202]
* 100079342: solute carrier family 22 member 5-like isoform X1 [K08202]
* HIF1A (100080039): hypoxia-inducible factor 1-alpha-like [K08268]
* RALGDS (100080818): ral guanine nucleotide dissociation stimulator isoform X1 [K08732]
* CHKB (100087731): choline/ethanolamine kinase-like [K14156; EC 2.7.1.32, 2.7.1.82]
* 100091067: uncharacterized LOC100091067 [K14156; EC 2.7.1.32, 2.7.1.82]
* 100092529: choline kinase alpha [K14156; EC 2.7.1.32, 2.7.1.82]
* SLC5A7 (100090695): high affinity choline transporter 1-like [K14387]
* SLC44A3 (100087943): solute carrier family 44 (choline transporter-like protein), member 3 [K15282]
* SLC44A2 (100086451): choline transporter-like protein 2 isoform X1 [K15377]
* SLC44A5 (100092531): choline transporter-like protein 5 isoform X1 [K15377]
* SLC44A4 (103167643): choline transporter-like protein 4 [K15377]
* 100085563: cytosolic phospholipase A2 gamma-like [K16342; EC 3.1.1.4]
* PLA2G4A (100086135): cytosolic phospholipase A2-like [K16342; EC 3.1.1.4]
* 100086190: cytosolic phospholipase A2 epsilon-like [K16342; EC 3.1.1.4]
* 100086783: cytosolic phospholipase A2 gamma-like [K16342; EC 3.1.1.4]
* PLA2G4E (100088450): cytosolic phospholipase A2 epsilon-like [K16342; EC 3.1.1.4]
* PLA2G4D (100088466): cytosolic phospholipase A2 delta-like [K16342; EC 3.1.1.4]
* PLA2G4F (100681775): cytosolic phospholipase A2 zeta [K16342; EC 3.1.1.4]
* GPCPD1 (100083805): glycerophosphocholine phosphodiesterase GPCPD1 isoform X2 [K18695; EC 3.1.4.2]
* PRKCB (100074181): protein kinase C beta type isoform X1 [K19662; EC 2.7.11.13]
* PRKCG (100085442): protein kinase C gamma type [K19663; EC 2.7.11.13]
